EMBL GEMs Anaerosphaera aminiphila DSM 21120: Oxidative Phosphorylation
Organism: Anaerosphaera aminiphila DSM 21120
3 reactions and 4 genes.
The model file names no subsystems; reactions are grouped by the subsystem or pathway that their identifiers have in BiGG, VMH, KEGG or MetaCyc, so a group may be only a fragment of its pathway.

1. Calcium transport via ABC system (CA2abc), EC 3.6.3.8
   ATP [cytosol] + H2O [cytosol] + Calcium [extracellular space] -> ADP [cytosol] + Calcium [cytosol] + H+ [cytosol] + Phosphate [cytosol]
   Genes: WP_073185062.1

2. Pyruvate oxidase (POX)
   H2O + Pyruvate + Ubiquinone-8 -> Acetate + CO2 + Ubiquinol-8  (cytosol)
   Genes: WP_073185104.1

3. Thioredoxin reductase (NADPH) (TRDR), EC 1.8.1.9
   H+ + NADPH + Oxidized thioredoxin -> NADP+ + Reduced thioredoxin  (cytosol)
   Genes: WP_073184110.1 or WP_073185714.1